beta-Alanine metabolism - Camelus ferus (Wild Bactrian camel)
KEGG pathway cfr00410
Organism: Camelus ferus (Wild Bactrian camel) (Eukaryotes > Animals > Mammals > Artiodactyla)
Derived from the reference map by orthology, which does not show that the pathway is active here.
Class: Metabolism > Metabolism of other amino acids

## Pyrimidine degradation, uracil => beta-alanine, thymine => 3-aminoisobutanoate (module M00046, complete in this genome)
Step 1: Uracil <=> 5,6-Dihydrouracil. 5,6-Dihydrouracil + NADP+ <=> Uracil + NADPH + H+ (R00978, EC 1.3.1.2). Catalysed by dihydropyrimidine dehydrogenase (NADP+): DPYD (102504040).
Step 2: 5,6-Dihydrouracil <=> 3-Ureidopropionate. 5,6-Dihydrouracil + H2O <=> 3-Ureidopropionate (R02269, EC 3.5.2.2). Catalysed by dihydropyrimidinase: DPYS (102516804).
Step 3: 3-Ureidopropionate <=> beta-Alanine. 3-Ureidopropionate + H2O <=> beta-Alanine + CO2 + Ammonia (R00905, EC 3.5.1.6). Catalysed by beta-ureidopropionase: UPB1 (102520732).
Step 4: New starting compound: Thymine => (R)-5,6-Dihydrothymine. (R)-5,6-Dihydrothymine + NADP+ <=> Thymine + NADPH + H+ (R01415, EC 1.3.1.2). Catalysed by dihydropyrimidine dehydrogenase (NADP+): DPYD.
Step 5: (R)-5,6-Dihydrothymine => (R)-3-Ureidoisobutyrate. (R)-5,6-Dihydrothymine + H2O <=> (R)-3-Ureidoisobutyrate (R03055, EC 3.5.2.2). Catalysed by dihydropyrimidinase: DPYS.
Step 6: (R)-3-Ureidoisobutyrate => (R)-3-Amino-2-methylpropanoate. (R)-3-Ureidoisobutyrate + H2O <=> (R)-3-Amino-2-methylpropanoate + CO2 + Ammonia (R04666, EC 3.5.1.6). Catalysed by beta-ureidopropionase: UPB1.

## Malonate semialdehyde pathway, propanoyl-CoA => acetyl-CoA (module M00013, partly present)
Step 1: Propanoyl-CoA <=> Propenoyl-CoA. Electron-transferring flavoprotein + Propanoyl-CoA <=> Reduced electron-transferring flavoprotein + Propenoyl-CoA (R04432, EC 1.3.8.1). Catalysed by butyryl-CoA dehydrogenase: ACADS (102503720). Alternatively: Propanoyl-CoA + Oxygen <=> Propenoyl-CoA + Hydrogen peroxide (R12356, EC 1.3.3.6). Catalysed by acyl-CoA oxidase: ACOX1 (102512004), ACOX3 (102515875).
Step 2: Propenoyl-CoA <=> 3-Hydroxypropionyl-CoA. 3-Hydroxypropionyl-CoA <=> Propenoyl-CoA + H2O (R03045, EC 4.2.1.17). Catalysed by enoyl-CoA hydratase: ECHS1 (102513232); enoyl-CoA hydratase / 3-hydroxyacyl-CoA dehydrogenase / 3,2-trans-enoyl-CoA isomerase: EHHADH (102519802); enoyl-CoA hydratase / long-chain 3-hydroxyacyl-CoA dehydrogenase: HADHA (102516648).
Step 3: 3-Hydroxypropionyl-CoA <=> 3-Hydroxypropanoate. 3-Hydroxypropanoate + CoA <=> 3-Hydroxypropionyl-CoA + H2O (R03158, EC 3.1.2.4). Catalysed by 3-hydroxyisobutyryl-CoA hydrolase: HIBCH (102520918).
Step 4: 3-Hydroxypropanoate <=> 3-Oxopropanoate. Reaction R01608. No gene is listed for this step.
Step 5: 3-Oxopropanoate => Acetyl-CoA. 3-Oxopropanoate + CoA + NAD+ <=> Acetyl-CoA + CO2 + NADH + H+ (R00705, EC 1.2.1.18, 1.2.1.27). Catalysed by malonate-semialdehyde dehydrogenase (acetylating) / methylmalonate-semialdehyde dehydrogenase: ALDH6A1 (102524016). Alternatively: 3-Oxopropanoate + CoA + NADP+ <=> Acetyl-CoA + CO2 + NADPH + H+ (R00706, EC 1.2.1.18). Catalysed by malonate-semialdehyde dehydrogenase (acetylating) / methylmalonate-semialdehyde dehydrogenase: ALDH6A1.

## Further reactions
  beta-Alanine <=> 3-Oxopropanoate. beta-Alanine + 2-Oxoglutarate <=> 3-Oxopropanoate + L-Glutamate (R00908, EC 2.6.1.19). Catalysed by 4-aminobutyrate aminotransferase / (S)-3-amino-2-methylpropionate transaminase: ABAT (102505473).
  beta-Alanine <=> beta-Alanyl-L-lysine. ATP + L-Lysine + beta-Alanine <=> ADP + Orthophosphate + beta-Alanyl-L-lysine (R00910, EC 6.3.2.11). Catalysed by carnosine synthase: CARNS1 (102520872).
  beta-Alanine => beta-Alanyl-L-arginine. ATP + L-Arginine + beta-Alanine <=> ADP + Orthophosphate + beta-Alanyl-L-arginine (R00912, EC 6.3.2.11). Catalysed by carnosine synthase: CARNS1.
  beta-Alanine => Carnosine. ATP + L-Histidine + beta-Alanine <=> ADP + Orthophosphate + Carnosine (R01164, EC 6.3.2.11). Catalysed by carnosine synthase: CARNS1.
  Carnosine => beta-Alanine + L-Histidine. Carnosine + H2O <=> beta-Alanine + L-Histidine (R01166, EC 3.4.13.18, 3.4.13.20). Catalysed by beta-Ala-His dipeptidase: CNDP1 (102512299); cytosolic nonspecific dipeptidase: CNDP2 (102510239).
  beta-Alanine => beta-Alanyl-N(pi)-methyl-L-histidine. ATP + N(pi)-Methyl-L-histidine + beta-Alanine <=> ADP + Orthophosphate + beta-Alanyl-N(pi)-methyl-L-histidine (R03286, EC 6.3.2.11). Catalysed by carnosine synthase: CARNS1.
  beta-Alanyl-N(pi)-methyl-L-histidine => beta-Alanine. beta-Alanyl-N(pi)-methyl-L-histidine + H2O <=> beta-Alanine + N(pi)-Methyl-L-histidine (R03288, EC 3.4.13.20). Catalysed by beta-Ala-His dipeptidase: CNDP1.
  L-Aspartate => beta-Alanine. L-Aspartate <=> beta-Alanine + CO2 (R00489, EC 4.1.1.11, 4.1.1.15). Catalysed by glutamate decarboxylase: GAD2 (102507923), GAD1 (102510783), 102522812; sulfinoalanine decarboxylase / aspartate 1-decarboxylase: GADL1 (102509982), CSAD (102523405).
  Malonyl-CoA => Acetyl-CoA. Malonyl-CoA <=> Acetyl-CoA + CO2 (R00233, EC 4.1.1.9). Catalysed by malonyl-CoA decarboxylase: MLYCD (102519722).
  Spermine => Spermidine + 3-Aminopropanal. Spermine + Oxygen + H2O <=> Spermidine + 3-Aminopropanal + Hydrogen peroxide (R09076, EC 1.5.3.16). Catalysed by spermine oxidase: SMOX (102519491).
  3-Aminopropanal => beta-Alanine. 3-Aminopropanal + NAD+ + H2O <=> beta-Alanine + NADH + H+ (R00904, EC 1.2.1.3, 1.2.1.5). Catalysed by aldehyde dehydrogenase (NAD+): ALDH16A1 (102507986), ALDH2 (102510977), ALDH3A2 (102517581); aldehyde dehydrogenase (NAD(P)+): 102508421, ALDH3B1 (102521023); aldehyde dehydrogenase family 9 member A1: ALDH9A1 (102516577); aldehyde dehydrogenase family 7 member A1: ALDH7A1 (102512958).
  4-Aminobutyraldehyde => 4-Aminobutanoate. 4-Aminobutyraldehyde + NAD+ + H2O <=> 4-Aminobutanoate + NADH + H+ (R02549, EC 1.2.1.3). Catalysed by aldehyde dehydrogenase (NAD+): ALDH16A1, ALDH2, ALDH3A2; aldehyde dehydrogenase family 9 member A1: ALDH9A1; aldehyde dehydrogenase family 7 member A1: ALDH7A1.
  1,3-Diaminopropane => 3-Aminopropanal. 1,3-Diaminopropane + Oxygen + H2O <=> 3-Aminopropanal + Ammonia + Hydrogen peroxide (R03139, EC 1.4.3.21). Catalysed by primary-amine oxidase: 102514422, 102514845, 102522004.

## Modules complete in this genome
  Pyrimidine degradation, uracil => beta-alanine, thymine => 3-aminoisobutanoate (M00046)
